MapMan bin: Protein homeostasis > autophagy > initiation complex > accessory component ATG101
Species: Ceratophyllum demersum
Database: MapMan bin assignment (PLAZA 5.0)
Identifier: 19.3.1.4
Parent bin: Protein homeostasis > autophagy > initiation complex

Genes assigned to this bin (1):
- CDE02G0556
